A KEGG organism pathway
Organism: Klebsiella quasipneumoniae (Prokaryotes > Bacteria > Enterobacteria > Klebsiella)
The steps and any description are KEGG's general ones. This genome's genes are matched to them by orthology.

Reaction sequence 1:
Step 1: alpha-D-Glucose => alpha-D-Glucose 6-phosphate. ATP + alpha-D-Glucose <=> ADP + alpha-D-Glucose 6-phosphate (R01786, EC 2.7.1.2). Catalysed by glucokinase: AVR78_23255.
Step 2: alpha-D-Glucose 6-phosphate <=> D-Fructose 6-phosphate (R13199, EC 5.3.1.9). Catalysed by glucose-6-phosphate isomerase: AVR78_05930.
Step 3: D-Fructose 6-phosphate => D-Fructose 1,6-bisphosphate. ATP + D-Fructose 6-phosphate <=> ADP + D-Fructose 1,6-bisphosphate (R00756, EC 2.7.1.11). Catalysed by 6-phosphofructokinase 1: AVR78_04810, AVR78_04970; 6-phosphofructokinase 2: AVR78_20020.
Step 4: D-Fructose 1,6-bisphosphate <=> Glycerone phosphate + D-Glyceraldehyde 3-phosphate (R01068, EC 4.1.2.13). Catalysed by fructose-bisphosphate aldolase, class II: AVR78_00640, AVR78_04825, AVR78_10105; fructose-bisphosphate aldolase, class I: AVR78_21980.
Step 5: Glycerone phosphate <=> D-Glyceraldehyde 3-phosphate. D-Glyceraldehyde 3-phosphate <=> Glycerone phosphate (R01015, EC 5.3.1.1). Catalysed by triosephosphate isomerase (TIM): AVR78_03905.
Step 6: D-Glyceraldehyde 3-phosphate <=> 3-Phospho-D-glyceroyl phosphate. D-Glyceraldehyde 3-phosphate + Orthophosphate + NAD+ <=> 3-Phospho-D-glyceroyl phosphate + NADH + H+ (R01061, EC 1.2.1.12). Catalysed by glyceraldehyde 3-phosphate dehydrogenase (phosphorylating): AVR78_15365, AVR78_16605.
Step 7: 3-Phospho-D-glyceroyl phosphate <=> 3-Phospho-D-glycerate. ATP + 3-Phospho-D-glycerate <=> ADP + 3-Phospho-D-glyceroyl phosphate (R01512, EC 2.7.2.3). Catalysed by phosphoglycerate kinase: AVR78_00645.
Step 8: 3-Phospho-D-glycerate <=> 2-Phospho-D-glycerate. 2-Phospho-D-glycerate <=> 3-Phospho-D-glycerate (R01518, EC 5.4.2.11, 5.4.2.12). Catalysed by 2,3-bisphosphoglycerate-dependent phosphoglycerate mutase: gpmA (AVR78_12520); 2,3-bisphosphoglycerate-independent phosphoglycerate mutase: AVR78_03695; 2,3-bisphosphoglycerate-dependent phosphoglycerate mutase: AVR78_08165.
Step 9: 2-Phospho-D-glycerate <=> Phosphoenolpyruvate. 2-Phospho-D-glycerate <=> Phosphoenolpyruvate + H2O (R00658, EC 4.2.1.11). Catalysed by enolase 1/2/3: AVR78_25415.
Step 10: Phosphoenolpyruvate => Pyruvate. ATP + Pyruvate <=> ADP + Phosphoenolpyruvate (R00200, EC 2.7.1.40). Catalysed by pyruvate kinase: AVR78_20950, AVR78_19755.

Reaction sequence 2:
Step 1: Oxaloacetate => Phosphoenolpyruvate. ATP + Oxaloacetate <=> ADP + Phosphoenolpyruvate + CO2 (R00341, EC 4.1.1.49). Catalysed by phosphoenolpyruvate carboxykinase (ATP): AVR78_20420, AVR78_02715.
Step 2: Phosphoenolpyruvate <=> 2-Phospho-D-glycerate. Reaction R00658 (AVR78_25415), as in step 9 of reaction sequence 1.
Step 3: 2-Phospho-D-glycerate <=> 3-Phospho-D-glycerate. Reaction R01518 (gpmA, AVR78_03695, AVR78_08165), as in step 8 of reaction sequence 1.
Step 4: 3-Phospho-D-glycerate <=> 3-Phospho-D-glyceroyl phosphate. Reaction R01512 (AVR78_00645), as in step 7 of reaction sequence 1.
Step 5: 3-Phospho-D-glyceroyl phosphate <=> D-Glyceraldehyde 3-phosphate. Reaction R01061 (AVR78_15365, AVR78_16605), as in step 6 of reaction sequence 1.
Step 6: D-Glyceraldehyde 3-phosphate <=> Glycerone phosphate. Reaction R01015 (AVR78_03905), as in step 5 of reaction sequence 1.
Step 7: Glycerone phosphate + D-Glyceraldehyde 3-phosphate <=> D-Fructose 1,6-bisphosphate. Reaction R01068 (AVR78_00640, AVR78_04825, AVR78_10105, AVR78_21980), as in step 4 of reaction sequence 1.
Step 8: D-Fructose 1,6-bisphosphate => D-Fructose 6-phosphate. D-Fructose 1,6-bisphosphate + H2O <=> D-Fructose 6-phosphate + Orthophosphate (R00762, EC 3.1.3.11). Catalysed by fructose-1,6-bisphosphatase II: AVR78_03885; fructose-1,6-bisphosphatase I: AVR78_07040.

Reaction sequence 3:
Step 1: Pyruvate + Thiamin diphosphate => 2-(alpha-Hydroxyethyl)thiamine diphosphate. Pyruvate + Thiamin diphosphate <=> 2-(alpha-Hydroxyethyl)thiamine diphosphate + CO2 (R00014, EC 1.2.4.1). Catalysed by pyruvate dehydrogenase E1 component: AVR78_08815.
Step 2: 2-(alpha-Hydroxyethyl)thiamine diphosphate + Enzyme N6-(lipoyl)lysine <=> [Dihydrolipoyllysine-residue acetyltransferase] S-acetyldihydrolipoyllysine + Thiamin diphosphate (R03270, EC 1.2.4.1). Catalysed by pyruvate dehydrogenase E1 component: AVR78_08815.
Step 3: [Dihydrolipoyllysine-residue acetyltransferase] S-acetyldihydrolipoyllysine <=> Acetyl-CoA + Enzyme N6-(dihydrolipoyl)lysine. Acetyl-CoA + Enzyme N6-(dihydrolipoyl)lysine <=> CoA + [Dihydrolipoyllysine-residue acetyltransferase] S-acetyldihydrolipoyllysine (R02569, EC 2.3.1.12). Catalysed by pyruvate dehydrogenase E2 component (dihydrolipoyllysine-residue acetyltransferase): aceF (AVR78_08820), AVR78_09670.
  Alternative to steps 1-3: Pyruvate => Acetyl-CoA. Pyruvate + CoA + NAD+ <=> Acetyl-CoA + CO2 + NADH + H+ (R00209, EC 1.2.1.104). Catalysed by pyruvate dehydrogenase E1 component: AVR78_08815; dihydrolipoyl dehydrogenase: AVR78_08825, AVR78_09665; pyruvate dehydrogenase E2 component (dihydrolipoyllysine-residue acetyltransferase): aceF, AVR78_09670. Alternatively: 2 Reduced ferredoxin + Acetyl-CoA + CO2 + 2 H+ <=> 2 Oxidized ferredoxin + Pyruvate + CoA (R01196, EC 1.2.7.1). Catalysed by pyruvate-ferredoxin/flavodoxin oxidoreductase: AVR78_16265, AVR78_21505. Alternatively: Pyruvate + CoA + Oxidized flavodoxin <=> Acetyl-CoA + CO2 + Reduced flavodoxin (R10866, EC 1.2.8.1). Catalysed by pyruvate-ferredoxin/flavodoxin oxidoreductase: AVR78_16265, AVR78_21505.
Step 4: Enzyme N6-(dihydrolipoyl)lysine <=> Enzyme N6-(lipoyl)lysine. Enzyme N6-(dihydrolipoyl)lysine + NAD+ <=> Enzyme N6-(lipoyl)lysine + NADH + H+ (R07618, EC 1.8.1.4). Catalysed by dihydrolipoyl dehydrogenase: AVR78_08825, AVR78_09665.

Further reactions:
  alpha-D-Glucose <=> beta-D-Glucose (R01602, EC 5.1.3.3). Catalysed by aldose 1-epimerase: AVR78_12525.
  beta-D-Glucose => beta-D-Glucose 6-phosphate. ATP + beta-D-Glucose <=> ADP + beta-D-Glucose 6-phosphate (R01600, EC 2.7.1.2). Catalysed by glucokinase: AVR78_23255.
  alpha-D-Glucose 6-phosphate <=> beta-D-Glucose 6-phosphate (R02739, EC 5.1.3.15, 5.3.1.9). Catalysed by glucose-6-phosphate 1-epimerase: AVR78_15360; glucose-6-phosphate isomerase: AVR78_05930.
  alpha-D-Glucose 6-phosphate <=> beta-D-Fructose 6-phosphate (R02740, EC 5.3.1.9). Catalysed by glucose-6-phosphate isomerase: AVR78_05930.
  Pyruvate <=> Phosphoenolpyruvate. ATP + Pyruvate + H2O <=> AMP + Phosphoenolpyruvate + Orthophosphate (R00199, EC 2.7.9.2). Catalysed by pyruvate, water dikinase: AVR78_19900.
  Acetate => Acetyl-CoA. ATP + Acetate + CoA <=> AMP + Diphosphate + Acetyl-CoA (R00235, EC 6.2.1.1). Catalysed by acetyl-CoA synthetase: AVR78_06280.
  Acetaldehyde <=> Acetate. Acetaldehyde + NADP+ + H2O <=> Acetate + NADPH + H+ (R00711, EC 1.2.1.-). Catalysed by aldehyde dehydrogenase: AVR78_24715.
  (S)-Lactate <=> Pyruvate. (S)-Lactate + NAD+ <=> Pyruvate + NADH + H+ (R00703, EC 1.1.1.27). Catalysed by L-lactate dehydrogenase: AVR78_17285.
  Ethanol <=> Acetaldehyde. Ethanol + NADP+ <=> Acetaldehyde + NADPH + H+ (R00746, EC 1.1.1.2). Catalysed by alcohol/geraniol dehydrogenase (NADP+): AVR78_07315; alcohol dehydrogenase (NADP+): AVR78_04005.
  Ethanol <=> Acetaldehyde. Ethanol + NAD+ <=> Acetaldehyde + NADH + H+ (R00754, EC 1.1.1.1). Catalysed by alcohol dehydrogenase: AVR78_04885; S-(hydroxymethyl)glutathione dehydrogenase / alcohol dehydrogenase: AVR78_18810; alcohol dehydrogenase: AVR78_23525; acetaldehyde dehydrogenase / alcohol dehydrogenase: AVR78_20115; alcohol dehydrogenase, propanol-preferring: AVR78_18300.
  D-Glucose 1-phosphate => alpha-D-Glucose. D-Glucose 1-phosphate + H2O <=> alpha-D-Glucose + Orthophosphate (R00947, EC 3.1.3.10). Catalysed by glucose-1-phosphatase: AVR78_13965; glucose-1-phosphatase: AVR78_04750.
  D-Glucose 1-phosphate <=> alpha-D-Glucose 6-phosphate (R00959, EC 5.4.2.2). Catalysed by phosphoglucomutase: AVR78_12255.
  D-Glucose => alpha-D-Glucose 6-phosphate. Protein N(pi)-phospho-L-histidine + D-Glucose <=> Protein histidine + alpha-D-Glucose 6-phosphate (R02738, EC 2.7.1.199). Catalysed by sugar PTS system EIIA component: AVR78_23400; glucose PTS system EIICB or EIICBA component: AVR78_14540; maltose/glucose PTS system EIICB component: AVR78_16655.
  Salicin => Salicin 6-phosphate. Protein N(pi)-phospho-L-histidine + Salicin <=> Protein histidine + Salicin 6-phosphate (R04394, EC 2.7.1.-). Catalysed by beta-glucoside (arbutin/salicin/cellobiose) PTS system EIICB component: AVR78_25080; sugar PTS system EIIA component: AVR78_23400.
  Salicin 6-phosphate => beta-D-Glucose 6-phosphate. Salicin 6-phosphate + H2O <=> Salicyl alcohol + beta-D-Glucose 6-phosphate (R05134, EC 3.2.1.86). Catalysed by 6-phospho-beta-glucosidase: AVR78_15565; 6-phospho-beta-glucosidase: AVR78_12965, AVR78_17855, AVR78_22135, AVR78_23705, AVR78_25085, AVR78_25170, AVR78_00520, AVR78_00070.
  Arbutin => Arbutin 6-phosphate. Protein N(pi)-phospho-L-histidine + Arbutin <=> Protein histidine + Arbutin 6-phosphate (R05132, EC 2.7.1.-). Catalysed by beta-glucoside (arbutin/salicin/cellobiose) PTS system EIICB component: AVR78_25080; sugar PTS system EIIA component: AVR78_23400.
  Arbutin 6-phosphate => beta-D-Glucose 6-phosphate. Arbutin 6-phosphate + H2O <=> Hydroquinone + beta-D-Glucose 6-phosphate (R05133, EC 3.2.1.86). Catalysed by 6-phospho-beta-glucosidase: AVR78_15565; 6-phospho-beta-glucosidase: AVR78_12965, AVR78_17855, AVR78_22135, AVR78_23705, AVR78_25085, AVR78_25170, AVR78_00520, AVR78_00070.
  Ethanol => Acetaldehyde. Ethanol + Ubiquinone <=> Acetaldehyde + Ubiquinol (R09479, EC 1.1.5.5). Catalysed by alcohol dehydrogenase (quinone), cytochrome c subunit: AVR78_19480.

Compounds on the reference map, across all species:
Pyruvate; Acetyl-CoA; D-Glucose; Acetate; Oxaloacetate; Thiamin diphosphate; Phosphoenolpyruvate; Acetaldehyde; D-Fructose 6-phosphate; D-Glucose 1-phosphate; Glycerone phosphate; D-Glyceraldehyde 3-phosphate; (S)-Lactate; 3-Phospho-D-glycerate; beta-D-Glucose; 3-Phospho-D-glyceroyl phosphate; alpha-D-Glucose; D-Fructose 1,6-bisphosphate; Ethanol; 2-Phospho-D-glycerate; alpha-D-Glucose 6-phosphate; 2,3-Bisphospho-D-glycerate; beta-D-Glucose 6-phosphate; Salicin; 2-(alpha-Hydroxyethyl)thiamine diphosphate; Arbutin; Arbutin 6-phosphate; Salicin 6-phosphate; Enzyme N6-(lipoyl)lysine; Enzyme N6-(dihydrolipoyl)lysine; [Dihydrolipoyllysine-residue acetyltransferase] S-acetyldihydrolipoyllysine

The pathway described above: Glycolysis / Gluconeogenesis - Klebsiella quasipneumoniae
KEGG pathway kqu00010
Class: Metabolism > Carbohydrate metabolism

Glycolysis is the process of converting glucose into pyruvate and generating small amounts of ATP (energy) and NADH (reducing power). It is a central pathway that produces important precursor metabolites: six-carbon compounds of glucose-6P and fructose-6P and three-carbon compounds of glycerone-P, glyceraldehyde-3P, glycerate-3P, phosphoenolpyruvate, and pyruvate. Acetyl-CoA, another important precursor metabolite, is produced by oxidative decarboxylation of pyruvate. When the enzyme genes of this pathway are examined in completely sequenced genomes, the reaction steps of three-carbon compounds from glycerone-P to pyruvate form a conserved core module, which is found in almost all organisms and which sometimes contains operon structures in bacterial genomes. Gluconeogenesis is a synthesis pathway of glucose from noncarbohydrate precursors. It is essentially a reversal of glycolysis with minor variations of alternative paths.

Modules complete in this genome:
  Glycolysis, core module involving three-carbon compounds (M00002)
  Gluconeogenesis, oxaloacetate => fructose-6P (M00003)
  Glycolysis (Embden-Meyerhof pathway), glucose => pyruvate (M00001)
  Pyruvate oxidation, pyruvate => acetyl-CoA (M00307)

Related pathways:
  Citrate cycle (TCA cycle); Pentose phosphate pathway; Starch and sucrose metabolism; Pyruvate metabolism; Propanoate metabolism; Carbon fixation by Calvin cycle
